Inositol phosphate metabolism - Thalassiosira pseudonana
KEGG pathway tps00562
Organism: Thalassiosira pseudonana (Eukaryotes > Protists > Stramenopiles > Diatoms)
Genes are placed on KEGG's reference pathway by orthology. The organism may not use every step.
Class: Metabolism > Carbohydrate metabolism

Inositol phosphate metabolism, PI=> PIP2 => Ins(1,4,5)P3 => Ins(1,3,4,5)P4 (module M00130, partly present)
1) 1-Phosphatidyl-D-myo-inositol => 1-Phosphatidyl-1D-myo-inositol 4-phosphate. ATP + 1-Phosphatidyl-D-myo-inositol <=> ADP + 1-Phosphatidyl-1D-myo-inositol 4-phosphate (R03361, EC 2.7.1.67). Catalysed by phosphatidylinositol 4-kinase A: THAPSDRAFT_260874, THAPS_29000; phosphatidylinositol 4-kinase B: THAPSDRAFT_262528, THAPSDRAFT_31223.
2) 1-Phosphatidyl-1D-myo-inositol 4-phosphate => 1-Phosphatidyl-D-myo-inositol 4,5-bisphosphate. ATP + 1-Phosphatidyl-1D-myo-inositol 4-phosphate <=> ADP + 1-Phosphatidyl-D-myo-inositol 4,5-bisphosphate (R03469, EC 2.7.1.68). Catalysed by 1-phosphatidylinositol-4-phosphate 5-kinase: THAPSDRAFT_18434, THAPSDRAFT_264335.
3) 1-Phosphatidyl-D-myo-inositol 4,5-bisphosphate => D-myo-Inositol 1,4,5-trisphosphate. Reaction R03435. No gene is listed for this step.
4) D-myo-Inositol 1,4,5-trisphosphate => 1D-myo-Inositol 1,3,4,5-tetrakisphosphate. Reaction R03433. No gene is listed for this step.

Further reactions
  1-Phosphatidyl-D-myo-inositol => 1-Phosphatidyl-1D-myo-inositol 3-phosphate. ATP + 1-Phosphatidyl-D-myo-inositol <=> ADP + 1-Phosphatidyl-1D-myo-inositol 3-phosphate (R03362, EC 2.7.1.137). Catalysed by phosphatidylinositol 3-kinase: THAPSDRAFT_264395, THAPSDRAFT_36937.
  1-Phosphatidyl-D-myo-inositol 4,5-bisphosphate => 1-Phosphatidyl-1D-myo-inositol 4-phosphate. 1-Phosphatidyl-D-myo-inositol 4,5-bisphosphate + H2O <=> 1-Phosphatidyl-1D-myo-inositol 4-phosphate + Orthophosphate (R04404, EC 3.1.3.36). Catalysed by inositol polyphosphate 5-phosphatase INPP5B/F: THAPSDRAFT_2555.
  Phosphatidylinositol-3,4,5-trisphosphate => 1-Phosphatidyl-1D-myo-inositol 3,4-bisphosphate. Phosphatidylinositol-3,4,5-trisphosphate + H2O <=> 1-Phosphatidyl-1D-myo-inositol 3,4-bisphosphate + Orthophosphate (R09827, EC 3.1.3.36). Catalysed by inositol polyphosphate 5-phosphatase INPP5B/F: THAPSDRAFT_2555.

Other genes on the map
  THAPS_263246: phospholipase
